alpha-Linolenic acid metabolism - Actimicrobium sp. CCC2.4
KEGG pathway actb00592
Organism: Actimicrobium sp. CCC2.4 (Prokaryotes > Bacteria > Betaproteobacteria > Actimicrobium)
Derived from the reference map by orthology, which does not show that the pathway is active here.
Class: Metabolism > Lipid metabolism

[Reactions]
  3-Oxo-OPC8-CoA => OPC6-CoA. OPC6-CoA + Acetyl-CoA <=> CoA + 3-Oxo-OPC8-CoA (R07891, EC 2.3.1.16). Catalysed by acetyl-CoA acyltransferase: RHM62_04180, RHM62_10010.
  3-Oxo-OPC6-CoA => OPC4-CoA. OPC4-CoA + Acetyl-CoA <=> CoA + 3-Oxo-OPC6-CoA (R07895, EC 2.3.1.16). Catalysed by acetyl-CoA acyltransferase: RHM62_04180, RHM62_10010.
  3-Oxo-OPC4-CoA => (+)-7-Isojasmonic acid CoA. (+)-7-Isojasmonic acid CoA + Acetyl-CoA <=> CoA + 3-Oxo-OPC4-CoA (R07899, EC 2.3.1.16). Catalysed by acetyl-CoA acyltransferase: RHM62_04180, RHM62_10010.
  Phosphatidylcholine => (9Z,12Z,15Z)-Octadecatrienoic acid. Phosphatidylcholine + H2O <=> 1-Acyl-sn-glycero-3-phosphocholine + (9Z,12Z,15Z)-Octadecatrienoic acid (R07859, EC 3.1.1.4). Catalysed by phospholipase A1/A2: RHM62_16230.
  Phosphatidylcholine => (9Z,12Z,15Z)-Octadecatrienoic acid. Phosphatidylcholine + H2O <=> 2-Acyl-sn-glycero-3-phosphocholine + (9Z,12Z,15Z)-Octadecatrienoic acid (R07860, EC 3.1.1.32). Catalysed by phospholipase A1/A2: RHM62_16230.
